Pathway: Sphingolipid metabolism - Enterococcus saigonensis
KEGG pathway esg00600
Organism: Enterococcus saigonensis (Prokaryotes > Bacteria > Bacilli > Enterococcus)
The steps and any description are KEGG's general ones. This genome's genes are matched to them by orthology.
Class: Metabolism > Lipid metabolism

[Reactions]
* Digalactosylceramide => Galactosylceramide. Digalactosylceramide + H2O <=> Galactosylceramide + D-Galactose (R04019, EC 3.2.1.22). Catalysed by alpha-galactosidase: galA2 (EsVE80_18640).
* Sulfatide => Galactosylceramide. Sulfatide + H2O <=> Galactosylceramide + Sulfate (R04856, EC 3.1.6.1). Catalysed by arylsulfatase: EsVE80_00870.
* Gangliotriaosylceramide-II3 sulfate => Lactosylceramide sulfate. Gangliotriaosylceramide-II3 sulfate + H2O <=> Lactosylceramide sulfate + N-Acetyl-D-galactosamine (R12963, EC 3.2.1.52). Catalysed by hexosaminidase: EsVE80_01780.
* Globoside => alpha-D-Galactosyl-(1->4)-beta-D-galactosyl-(1->4)-beta-D-glucosyl-(1<->1)-ceramide. alpha-D-Galactosyl-(1->4)-beta-D-galactosyl-(1->4)-beta-D-glucosyl-(1<->1)-ceramide + N-Acetyl-D-galactosamine <=> Globoside + H2O (R04184, EC 3.2.1.52). Catalysed by hexosaminidase: EsVE80_01780.
* alpha-D-Galactosyl-(1->4)-beta-D-galactosyl-(1->4)-beta-D-glucosyl-(1<->1)-ceramide => Lactosylceramide. alpha-D-Galactosyl-(1->4)-beta-D-galactosyl-(1->4)-beta-D-glucosyl-(1<->1)-ceramide + H2O <=> D-Galactose + Lactosylceramide (R03618, EC 3.2.1.22). Catalysed by alpha-galactosidase: galA2.
* N-Acetyl-D-galactosaminyl-(N-acetylneuraminyl)-D-galactosyl-D-glucosylceramide => GM3. N-Acetyl-D-galactosaminyl-(N-acetylneuraminyl)-D-galactosyl-D-glucosylceramide + H2O <=> GM3 + N-Acetyl-D-galactosamine (R04586, EC 3.2.1.52). Catalysed by hexosaminidase: EsVE80_01780.
* GA2 => Lactosylceramide. GA2 + H2O <=> Lactosylceramide + N-Acetyl-D-galactosamine (R03492, EC 3.2.1.52). Catalysed by hexosaminidase: EsVE80_01780.
